GDP-L-fucose biosynthesis via de novo pathway in Circaetus pectoralis

Class: Nucleotide-sugar biosynthesis. Proteins placed by automatic annotation (unreviewed entries).

Sub-pathway: GDP-L-fucose from GDP-alpha-D-mannose
Step 1 of 2: GDP-mannose 4,6-dehydratase (EC 4.2.1.47). Genes: Gmds (CIRPEC_R07670, A0A7L4A0N5)
  GDP-alpha-D-mannose = GDP-4-dehydro-alpha-D-rhamnose + H2O [RHEA:23820]
Step 2 of 2: GDP-L-fucose synthase (EC 1.1.1.271). Genes: Tsta3 (CIRPEC_R13941, A0A7L3ZQ77)
  GDP-beta-L-fucose + NADP(+) = GDP-4-dehydro-alpha-D-rhamnose + NADPH + H(+) [RHEA:18885]
